Brucella abortus 106598
=======================

Carbohydrate-active enzymes of this genome, by CAZy family (locus or protein name [GenBank protein]).
Taxonomy ID: 235
Lineage: cellular organisms; Bacteria; Pseudomonadati; Pseudomonadota; Alphaproteobacteria; Hyphomicrobiales; Brucellaceae; Brucella/Ochrobactrum group; Brucella; Brucella melitensis group
Glycoside Hydrolases (GH) in 19 proteins; GlycosylTransferases (GT) in 25 proteins; Carbohydrate Esterases (CE) in 3 proteins; Carbohydrate-Binding Modules (CBM) in 2 proteins

GH3 (1): NBW14_08725 (NagZ) [URS17659.1]
GH23 (3): NBW14_06060 [URS17194.1]; NBW14_09825 [URS19255.1]; NBW14_02280 [URS18551.1]
GH25 (2): NBW14_15810 [URS19543.1]; NBW14_06040 [URS17191.1]
GH26 (2): NBW14_15535 [URS19493.1]; NBW14_00830 [URS18307.1]
GH73 (1): NBW14_00175 [URS18187.1]
GH102 (1): NBW14_03125 [URS18705.1]
GH103 (4): NBW14_04295 [URS18916.1]; NBW14_06035 [URS17190.1]; NBW14_12610 [URS19933.1]; NBW14_02450 [URS18581.1]
GH108 (2): NBW14_08225 [URS17581.1]; NBW14_08835 [URS17680.1]
GHnc (3): NBW14_07160 [URS17388.1]; NBW14_12605 [URS19932.1]; NBW14_11975 [URS19821.1]
GT2 (6): NBW14_15550 [URS19496.1]; NBW14_00815 [URS18304.1]; NBW14_11465 [URS18136.1]; NBW14_08465 [URS17612.1]; NBW14_12905 [URS19988.1]; NBW14_12770 [URS19962.1]
GT4 (5): NBW14_10380 [URS19262.1]; NBW14_08235 [URS17583.1]; NBW14_05770 [URS19169.1]; NBW14_09180 (fragment) [URS17742.1]; NBW14_10335 [URS17946.1]
GT19 (1): NBW14_07410 (LpxB) [URS17436.1]
GT25 (2): NBW14_11345 [URS18115.1]; NBW14_05315 [URS19088.1]
GT25+GT121 (1): NBW14_09965 [URS19258.1]
GT28 (1): NBW14_06115 (MurG) [URS17204.1]
GT30 (1): NBW14_13275 (WaaA) [URS20050.1]
GT32 (1): NBW14_07580 (fragment) [URS17470.1]
GT51 (3): NBW14_10125 [URS17908.1]; NBW14_04520 (MtgA) [URS18955.1]; NBW14_08550 [URS17628.1]
GT119 (1): NBW14_06110 (FtsW) [URS17203.1]
GTnc (2): NBW14_11030 (fragment) [URS18060.1]; NBW14_08240 [URS17584.1]
CE4 (1): NBW14_11225 (PuuE) [URS18093.1]
CE9 (1): NBW14_13810 (NagA) [URS20147.1]
CE11 (1): NBW14_06150 (LpxC) [URS17210.1]
CBM50 (2): NBW14_10795 [URS18018.1]; NBW14_08680 [URS17651.1]